Sesn1
Organism: Rattus norvegicus (translated from human by orthology)
Identifier: A0A0G2K4P1

Regulation collected from pathway and interaction resources:
1. Tp53 (Cellular tumor antigen p53) activates Sesn1 [ACSN, SPIKE, Wang; PMID 18692468, 9926927, 18431400]
2. A6J4J4 acts on Sesn1 [SPIKE; PMID 17525332]
3. Pbx1 acts on Sesn1 [ARN; PMID 23274085]
4. Tp53 (Cellular tumor antigen p53) induces transcription of Sesn1 [DoRothEA-reviews, ExTRI, GEREDB, HOCOMOCO, KEGG, PAZAR, ReMap, RegNetwork, TFactS, TRED, DoRothEA confidence A; PMID 19226370, 9926927, 18431400]
5. A0A0G2JSI8 induces transcription of Sesn1 [GEREDB, HTRIdb, TRRUST, DoRothEA confidence D; PMID 16751804, 20610535]
6. Foxp3 regulates transcription of Sesn1 [HTRIdb; PMID 20554955]